DUMP biosynthesis in Tsukamurella tyrosinosolvens

Class: Pyrimidine metabolism. Proteins placed by automatic annotation (unreviewed entries).

Sub-pathway: dUMP from dCTP
Step 1 of 1: dCTP deaminase (dUMP-forming) (EC 3.5.4.30). Genes: dcd (SAMN04489793_0702, A0A1H4LV20)
  dCTP + 2 H2O = dUMP + NH4(+) + diphosphate [RHEA:19205]

Sub-pathway: dUMP from dCTP (dUTP route)
Step 2 of 2: dUTP diphosphatase (EC 3.6.1.23). Genes: dut (SAMN04489793_2276, A0A1H4SGH8)
  dUTP + H2O = dUMP + diphosphate + H(+) [RHEA:10248]
